Propanoate degradation in Erwinia piriflorinigrans CFBP 5888

Class: Organic acid metabolism. Proteins placed by automatic annotation (unreviewed entries).

Member: aconitate hydratase (EC 4.2.1.3); 2-methylisocitrate dehydratase (EC 4.2.1.99). Genes: acnB (EPIR_2866, V5ZB97)
  citrate = D-threo-isocitrate [RHEA:10336]
  (2S,3R)-3-hydroxybutane-1,2,3-tricarboxylate = 2-methyl-cis-aconitate + H2O [RHEA:17941]
